Pathway: Lipoic acid metabolism - Sphingobium yanoikuyae
KEGG pathway sya00785
Organism: Sphingobium yanoikuyae (Prokaryotes > Bacteria > Alphaproteobacteria > Sphingobium)
Projected from a reference pathway through KEGG orthologs, so not all of it need apply to this organism.
Class: Metabolism > Metabolism of cofactors and vitamins

Pyruvate oxidation, pyruvate => acetyl-CoA (module M00307, complete in this genome):
1) Pyruvate + Thiamin diphosphate => 2-(alpha-Hydroxyethyl)thiamine diphosphate. Pyruvate + Thiamin diphosphate <=> 2-(alpha-Hydroxyethyl)thiamine diphosphate + CO2 (R00014, EC 1.2.4.1). Catalysed by pyruvate dehydrogenase E1 component subunit alpha: pdhA (A6768_03930); pyruvate dehydrogenase E1 component subunit beta: A6768_03935.
2) 2-(alpha-Hydroxyethyl)thiamine diphosphate + Enzyme N6-(lipoyl)lysine <=> [Dihydrolipoyllysine-residue acetyltransferase] S-acetyldihydrolipoyllysine + Thiamin diphosphate (R03270, EC 1.2.4.1). Catalysed by pyruvate dehydrogenase E1 component subunit alpha: pdhA; pyruvate dehydrogenase E1 component subunit beta: A6768_03935.
3) [Dihydrolipoyllysine-residue acetyltransferase] S-acetyldihydrolipoyllysine => Acetyl-CoA + Enzyme N6-(dihydrolipoyl)lysine. Acetyl-CoA + Enzyme N6-(dihydrolipoyl)lysine <=> CoA + [Dihydrolipoyllysine-residue acetyltransferase] S-acetyldihydrolipoyllysine (R02569, EC 2.3.1.12). Catalysed by pyruvate dehydrogenase E2 component (dihydrolipoyllysine-residue acetyltransferase): A6768_10825, A6768_12450.
  Alternative to steps 1-3: Pyruvate => Acetyl-CoA. Pyruvate + CoA + NAD+ <=> Acetyl-CoA + CO2 + NADH + H+ (R00209, EC 1.2.1.104). Catalysed by pyruvate dehydrogenase E1 component subunit alpha: pdhA; pyruvate dehydrogenase E1 component subunit beta: A6768_03935; dihydrolipoyl dehydrogenase: lpdA (A6768_02470), lpdA (A6768_10815), A6768_13450; pyruvate dehydrogenase E2 component (dihydrolipoyllysine-residue acetyltransferase): A6768_10825, A6768_12450.
4) Enzyme N6-(dihydrolipoyl)lysine <=> Enzyme N6-(lipoyl)lysine. Enzyme N6-(dihydrolipoyl)lysine + NAD+ <=> Enzyme N6-(lipoyl)lysine + NADH + H+ (R07618, EC 1.8.1.4). Catalysed by dihydrolipoyl dehydrogenase: lpdA, A6768_13450.

Lipoic acid biosynthesis, plants and bacteria, octanoyl-ACP => dihydrolipoyl-E2/H (module M00881, complete in this genome):
1) Octanoyl-[acp] => [Lipoyl-carrier protein E2]-N6-octanoyl-L-lysine. Octanoyl-[acp] + Lipoyl-carrier protein E2 <=> [Lipoyl-carrier protein E2]-N6-octanoyl-L-lysine + Acyl-carrier protein (R12427, EC 2.3.1.181). Catalysed by lipoyl(octanoyl) transferase: A6768_16000.
2) [Lipoyl-carrier protein E2]-N6-octanoyl-L-lysine => Enzyme N6-(dihydrolipoyl)lysine. [Lipoyl-carrier protein E2]-N6-octanoyl-L-lysine + [Fe-S] cluster scaffold protein carrying a [4Fe-4S]2+ cluster + 2 S-Adenosyl-L-methionine + 2 Reduced [2Fe-2S] ferredoxin + 8 H+ <=> Enzyme N6-(dihydrolipoyl)lysine + [Fe-S] cluster scaffold protein + 2 Hydrogen sulfide + 4 Fe2+ + 2 L-Methionine + 2 5'-Deoxyadenosine + 2 Oxidized [2Fe-2S] ferredoxin (R12423, EC 2.8.1.8). Catalysed by lipoyl synthase: lipA (A6768_06765).
3) From the substrate of step 1: Octanoyl-[acp] => [Glycine cleavage system H]-N6-octanoyl-L-lysine. Octanoyl-[acp] + Glycine cleavage system H <=> [Glycine cleavage system H]-N6-octanoyl-L-lysine + Acyl-carrier protein (R12428, EC 2.3.1.181). Catalysed by lipoyl(octanoyl) transferase: A6768_16000.
4) [Glycine cleavage system H]-N6-octanoyl-L-lysine => Dihydrolipoylprotein. [Glycine cleavage system H]-N6-octanoyl-L-lysine + [Fe-S] cluster scaffold protein carrying a [4Fe-4S]2+ cluster + 2 S-Adenosyl-L-methionine + 2 Reduced [2Fe-2S] ferredoxin + 8 H+ <=> Dihydrolipoylprotein + [Fe-S] cluster scaffold protein + 2 Hydrogen sulfide + 4 Fe2+ + 2 L-Methionine + 2 5'-Deoxyadenosine + 2 Oxidized [2Fe-2S] ferredoxin (R12424, EC 2.8.1.8). Catalysed by lipoyl synthase: lipA.

Glycine cleavage system (module M00621, complete in this genome):
1) Glycine + Lipoylprotein <=> [Protein]-S8-aminomethyldihydrolipoyllysine + CO2 (R03425, EC 1.4.4.2). Catalysed by glycine cleavage system P protein (glycine dehydrogenase) subunit 1: A6768_14960; glycine cleavage system P protein (glycine dehydrogenase) subunit 2: A6768_14955.
2) [Protein]-S8-aminomethyldihydrolipoyllysine + Tetrahydrofolate <=> Dihydrolipoylprotein + 5,10-Methylenetetrahydrofolate + Ammonia (R04125, EC 2.1.2.10). Catalysed by glycine cleavage system T protein (aminomethyltransferase): A6768_14970.
3) Dihydrolipoylprotein <=> Lipoylprotein. Dihydrolipoylprotein + NAD+ <=> Lipoylprotein + NADH + H+ (R03815, EC 1.8.1.4). Catalysed by dihydrolipoyl dehydrogenase: lpdA, A6768_13450.
4) From the substrate of step 2: Glycine + Tetrahydrofolate => Ammonia + 5,10-Methylenetetrahydrofolate. Glycine + Tetrahydrofolate + NAD+ <=> 5,10-Methylenetetrahydrofolate + Ammonia + CO2 + NADH + H+ (R01221, EC 1.4.1.27). Catalysed by glycine cleavage system P protein (glycine dehydrogenase) subunit 1: A6768_14960; glycine cleavage system P protein (glycine dehydrogenase) subunit 2: A6768_14955; dihydrolipoyl dehydrogenase: lpdA, A6768_13450; glycine cleavage system T protein (aminomethyltransferase): A6768_14970; glycine cleavage system H protein: gcvH (A6768_14965).

Further reactions:
  Links Enzyme N6-(dihydrolipoyl)lysine + 2-Methylpropanoyl-CoA and [Dihydrolipoyllysine-residue (2-methylpropanoyl)transferase] S-(2-methylpropanoyl)dihydrolipoyllysine. 2-Methylpropanoyl-CoA + Enzyme N6-(dihydrolipoyl)lysine <=> CoA + [Dihydrolipoyllysine-residue (2-methylpropanoyl)transferase] S-(2-methylpropanoyl)dihydrolipoyllysine (R02662, EC 2.3.1.168). Catalysed by 2-oxoisovalerate dehydrogenase E2 component (dihydrolipoyl transacylase): A6768_03595.
  Links Enzyme N6-(dihydrolipoyl)lysine + (S)-2-Methylbutanoyl-CoA and [Dihydrolipoyllysine-residue (2-methylpropanoyl)transferase] S-(2-methylbutanoyl)dihydrolipoyllysine. (S)-2-Methylbutanoyl-CoA + Enzyme N6-(dihydrolipoyl)lysine <=> CoA + [Dihydrolipoyllysine-residue (2-methylpropanoyl)transferase] S-(2-methylbutanoyl)dihydrolipoyllysine (R03174, EC 2.3.1.168). Catalysed by 2-oxoisovalerate dehydrogenase E2 component (dihydrolipoyl transacylase): A6768_03595.
  Links Enzyme N6-(dihydrolipoyl)lysine + 3-Methylbutanoyl-CoA and [Dihydrolipoyllysine-residue (2-methylpropanoyl)transferase] S-(3-methylbutanoyl)dihydrolipoyllysine. 3-Methylbutanoyl-CoA + Enzyme N6-(dihydrolipoyl)lysine <=> CoA + [Dihydrolipoyllysine-residue (2-methylpropanoyl)transferase] S-(3-methylbutanoyl)dihydrolipoyllysine (R04097, EC 2.3.1.168). Catalysed by 2-oxoisovalerate dehydrogenase E2 component (dihydrolipoyl transacylase): A6768_03595.
  2-Oxoglutarate + Thiamin diphosphate => 3-Carboxy-1-hydroxypropyl-ThPP. 2-Oxoglutarate + Thiamin diphosphate <=> 3-Carboxy-1-hydroxypropyl-ThPP + CO2 (R00621, EC 1.2.4.2). Catalysed by 2-oxoglutarate dehydrogenase E1 component: sucA (A6768_02460).
  3-Carboxy-1-hydroxypropyl-ThPP + Enzyme N6-(lipoyl)lysine <=> [Dihydrolipoyllysine-residue succinyltransferase] S-succinyldihydrolipoyllysine + Thiamin diphosphate (R03316, EC 1.2.4.2). Catalysed by 2-oxoglutarate dehydrogenase E1 component: sucA.
  Links Thiamin diphosphate + 3-Methyl-2-oxobutanoic acid and 2-Methyl-1-hydroxypropyl-ThPP. 3-Methyl-2-oxobutanoic acid + Thiamin diphosphate <=> 2-Methyl-1-hydroxypropyl-ThPP + CO2 (R07599, EC 1.2.4.4). Catalysed by 2-oxoisovalerate dehydrogenase E1 component subunit alpha: A6768_03585; 2-oxoisovalerate dehydrogenase E1 component subunit beta: A6768_03590.
  Links 2-Methyl-1-hydroxypropyl-ThPP + Enzyme N6-(lipoyl)lysine and Thiamin diphosphate + [Dihydrolipoyllysine-residue (2-methylpropanoyl)transferase] S-(2-methylpropanoyl)dihydrolipoyllysine. 2-Methyl-1-hydroxypropyl-ThPP + Enzyme N6-(lipoyl)lysine <=> [Dihydrolipoyllysine-residue (2-methylpropanoyl)transferase] S-(2-methylpropanoyl)dihydrolipoyllysine + Thiamin diphosphate (R07600, EC 1.2.4.4). Catalysed by 2-oxoisovalerate dehydrogenase E1 component subunit alpha: A6768_03585; 2-oxoisovalerate dehydrogenase E1 component subunit beta: A6768_03590.
  Links Thiamin diphosphate + 4-Methyl-2-oxopentanoate and 3-Methyl-1-hydroxybutyl-ThPP. 4-Methyl-2-oxopentanoate + Thiamin diphosphate <=> 3-Methyl-1-hydroxybutyl-ThPP + CO2 (R07601, EC 1.2.4.4). Catalysed by 2-oxoisovalerate dehydrogenase E1 component subunit alpha: A6768_03585; 2-oxoisovalerate dehydrogenase E1 component subunit beta: A6768_03590.
  Links 3-Methyl-1-hydroxybutyl-ThPP + Enzyme N6-(lipoyl)lysine and Thiamin diphosphate + [Dihydrolipoyllysine-residue (2-methylpropanoyl)transferase] S-(3-methylbutanoyl)dihydrolipoyllysine. 3-Methyl-1-hydroxybutyl-ThPP + Enzyme N6-(lipoyl)lysine <=> [Dihydrolipoyllysine-residue (2-methylpropanoyl)transferase] S-(3-methylbutanoyl)dihydrolipoyllysine + Thiamin diphosphate (R07602, EC 1.2.4.4). Catalysed by 2-oxoisovalerate dehydrogenase E1 component subunit alpha: A6768_03585; 2-oxoisovalerate dehydrogenase E1 component subunit beta: A6768_03590.
  Links Thiamin diphosphate + (S)-3-Methyl-2-oxopentanoic acid and 2-Methyl-1-hydroxybutyl-ThPP. (S)-3-Methyl-2-oxopentanoic acid + Thiamin diphosphate <=> 2-Methyl-1-hydroxybutyl-ThPP + CO2 (R07603, EC 1.2.4.4). Catalysed by 2-oxoisovalerate dehydrogenase E1 component subunit alpha: A6768_03585; 2-oxoisovalerate dehydrogenase E1 component subunit beta: A6768_03590.
  Links 2-Methyl-1-hydroxybutyl-ThPP + Enzyme N6-(lipoyl)lysine and Thiamin diphosphate + [Dihydrolipoyllysine-residue (2-methylpropanoyl)transferase] S-(2-methylbutanoyl)dihydrolipoyllysine. 2-Methyl-1-hydroxybutyl-ThPP + Enzyme N6-(lipoyl)lysine <=> [Dihydrolipoyllysine-residue (2-methylpropanoyl)transferase] S-(2-methylbutanoyl)dihydrolipoyllysine + Thiamin diphosphate (R07604, EC 1.2.4.4). Catalysed by 2-oxoisovalerate dehydrogenase E1 component subunit alpha: A6768_03585; 2-oxoisovalerate dehydrogenase E1 component subunit beta: A6768_03590.
  [Dihydrolipoyllysine-residue succinyltransferase] S-glutaryldihydrolipoyllysine => Enzyme N6-(dihydrolipoyl)lysine + Glutaryl-CoA. Glutaryl-CoA + Enzyme N6-(dihydrolipoyl)lysine <=> CoA + [Dihydrolipoyllysine-residue succinyltransferase] S-glutaryldihydrolipoyllysine (R02571, EC 2.3.1.61). Catalysed by 2-oxoglutarate dehydrogenase E2 component (dihydrolipoamide succinyltransferase): A6768_02465.
  [Dihydrolipoyllysine-residue succinyltransferase] S-succinyldihydrolipoyllysine => Succinyl-CoA + Enzyme N6-(dihydrolipoyl)lysine. Succinyl-CoA + Enzyme N6-(dihydrolipoyl)lysine <=> CoA + [Dihydrolipoyllysine-residue succinyltransferase] S-succinyldihydrolipoyllysine (R02570, EC 2.3.1.61). Catalysed by 2-oxoglutarate dehydrogenase E2 component (dihydrolipoamide succinyltransferase): A6768_02465.

Modules complete in this genome:
  Glycine cleavage system (M00621)
  Pyruvate oxidation, pyruvate => acetyl-CoA (M00307)
  Lipoic acid biosynthesis, plants and bacteria, octanoyl-ACP => dihydrolipoyl-E2/H (M00881)
